A KEGG organism pathway
Organism: Candidatus Pelagibacter ubique (Prokaryotes > Bacteria > Alphaproteobacteria > Pelagibacter)
The steps and any description are KEGG's general ones. This genome's genes are matched to them by orthology.
Only part of this genome's gene assignments is listed here.

## Reaction sequence 1
1) Phosphatidate => CDP-diacylglycerol. CTP + Phosphatidate <=> Diphosphate + CDP-diacylglycerol (R01799, EC 2.7.7.41). Catalysed by phosphatidate cytidylyltransferase: cdsA (SAR11_0911).
2) CDP-diacylglycerol => Phosphatidylserine. CDP-diacylglycerol + L-Serine <=> CMP + Phosphatidylserine (R01800, EC 2.7.8.8). Catalysed by CDP-diacylglycerol---serine O-phosphatidyltransferase: pssA (SAR11_0646).
3) Phosphatidylserine => Phosphatidylethanolamine. Phosphatidylserine <=> Phosphatidylethanolamine + CO2 (R02055, EC 4.1.1.65). Catalysed by phosphatidylserine decarboxylase: psd2 (SAR11_0645).

## Further reactions
* sn-Glycerol 3-phosphate <=> Glycerone phosphate. sn-Glycerol 3-phosphate + NAD+ <=> Glycerone phosphate + NADH + H+ (R00842, EC 1.1.1.94). Catalysed by glycerol-3-phosphate dehydrogenase (NAD(P)+): gpsA (SAR11_1295).
* 1-Acyl-sn-glycerol 3-phosphate => Phosphatidate. Phosphatidate + CoA <=> 1-Acyl-sn-glycerol 3-phosphate + Acyl-CoA (R02241, EC 2.3.1.51). Catalysed by 1-acyl-sn-glycerol-3-phosphate acyltransferase: plsC (SAR11_0412).
* sn-Glycerol 3-phosphate <=> Glycerone phosphate. sn-Glycerol 3-phosphate + NADP+ <=> Glycerone phosphate + NADPH + H+ (R00844, EC 1.1.1.94). Catalysed by glycerol-3-phosphate dehydrogenase (NAD(P)+): gpsA.
* sn-Glycerol 3-phosphate <=> Glycerone phosphate. sn-Glycerol 3-phosphate + FAD <=> Glycerone phosphate + FADH2 (R00848, EC 1.1.5.3). Catalysed by glycerol-3-phosphate dehydrogenase subunit C: glpC (SAR11_0400).
* sn-Glycerol 3-phosphate => 1-Acyl-sn-glycerol 3-phosphate. Acyl phosphate + sn-Glycerol 3-phosphate <=> 1-Acyl-sn-glycerol 3-phosphate + Orthophosphate (R12241, EC 2.3.1.275). Catalysed by acyl phosphate:glycerol-3-phosphate acyltransferase: ygiH (SAR11_1082).
* Phosphatidylglycerophosphate => Phosphatidylglycerol. Phosphatidylglycerophosphate + H2O <=> Phosphatidylglycerol + Orthophosphate (R02029, EC 3.1.3.27). Catalysed by phosphatidylglycerophosphatase A: pgpA (SAR11_0944).
* CDP-diacylglycerol + Phosphatidylglycerol => Cardiolipin. Phosphatidylglycerol + CDP-diacylglycerol <=> Cardiolipin + CMP (R02030, EC 2.7.8.41). Catalysed by cardiolipin synthase (CMP-forming): pgsA (SAR11_0085).

The pathway described above: Glycerophospholipid metabolism - Candidatus Pelagibacter ubique
KEGG pathway pub00564
Class: Metabolism > Lipid metabolism

## Modules complete in this genome
* Phosphatidylethanolamine (PE) biosynthesis, PA => PS => PE (M00093)
